Organism: Xiphophorus maculatus. Proteins placed by automatic annotation (unreviewed entries).

Sub-pathway: S-methyl-5-thio-alpha-D-ribose 1-phosphate from S-methyl-5'-thioadenosine (phosphorylase route)
Step 1 of 1: S-methyl-5'-thioadenosine phosphorylase (EC 2.4.2.28). Genes: MTAP (M3ZTB6)
  S-methyl-5'-thioadenosine + phosphate = 5-(methylsulfanyl)-alpha-D-ribose 1-phosphate + adenine [RHEA:11852]

Sub-pathway: L-methionine from S-methyl-5-thio-alpha-D-ribose 1-phosphate
Step 1 of 6: S-methyl-5-thioribose-1-phosphate isomerase (EC 5.3.1.23). Genes: MRI1 (A0A3B5R5R5)
  5-(methylsulfanyl)-alpha-D-ribose 1-phosphate = 5-(methylsulfanyl)-D-ribulose 1-phosphate [RHEA:19989]
Step 2 of 6: methylthioribulose 1-phosphate dehydratase (EC 4.2.1.109). Genes: APIP (M3ZGZ5)
  5-(methylsulfanyl)-D-ribulose 1-phosphate = 5-methylsulfanyl-2,3-dioxopentyl phosphate + H2O [RHEA:15549]
Step 3 of 6: acireductone synthase (EC 3.1.3.77). Genes: ENOPH1 (M4AXJ0)
  5-methylsulfanyl-2,3-dioxopentyl phosphate + H2O = 1,2-dihydroxy-5-(methylsulfanyl)pent-1-en-3-one + phosphate [RHEA:21700]
Step 5 of 6: acireductone dioxygenase (Ni(2+)-requiring) (EC 1.13.11.53); acireductone dioxygenase (Fe(2+)-requiring) (EC 1.13.11.54). Genes: ADI1 (A0A3B5PQ90)
  1,2-dihydroxy-5-(methylsulfanyl)pent-1-en-3-one + O2 = 3-(methylsulfanyl)propanoate + CO + formate + 2 H(+) [RHEA:14161]
  1,2-dihydroxy-5-(methylsulfanyl)pent-1-en-3-one + O2 = 4-methylsulfanyl-2-oxobutanoate + formate + 2 H(+) [RHEA:24504]
Step 5 of 6: acireductone dioxygenase (Fe(2+)-requiring) (EC 1.13.11.54); acireductone dioxygenase (Ni(2+)-requiring) (EC 1.13.11.53). Genes: ADI1 (A0A3B5QXT9)
  1,2-dihydroxy-5-(methylsulfanyl)pent-1-en-3-one + O2 = 4-methylsulfanyl-2-oxobutanoate + formate + 2 H(+) [RHEA:24504]
  1,2-dihydroxy-5-(methylsulfanyl)pent-1-en-3-one + O2 = 3-(methylsulfanyl)propanoate + CO + formate + 2 H(+) [RHEA:14161]

Pathway: L-methionine biosynthesis via salvage pathway (amino-acid biosynthesis) in Xiphophorus maculatus.
